Pathway: Novobiocin biosynthesis - Clostridium isatidis
KEGG pathway cia00401
Organism: Clostridium isatidis (Prokaryotes > Bacteria > Clostridia > Clostridium)
Genes are placed on KEGG's reference pathway by orthology. The organism may not use every step.
Class: Metabolism > Biosynthesis of other secondary metabolites

Reactions:
  L-Tyrosine <=> 3-(4-Hydroxyphenyl)pyruvate. L-Tyrosine + 2-Oxoglutarate <=> 3-(4-Hydroxyphenyl)pyruvate + L-Glutamate (R00734, EC 2.6.1.1, 2.6.1.9). Catalysed by aspartate aminotransferase: BEN51_06505; histidinol-phosphate aminotransferase: BEN51_09955; aspartate aminotransferase: BEN51_07570.
  Prephenate => 3-(4-Hydroxyphenyl)pyruvate. Prephenate + NAD+ <=> 3-(4-Hydroxyphenyl)pyruvate + CO2 + NADH + H+ (R01728, EC 1.3.1.12). Catalysed by prephenate dehydrogenase: BEN51_08420.
